CTP biosynthesis via de novo pathway in Rudaeicoccus suwonensis

Class: Pyrimidine metabolism. Proteins placed by automatic annotation (unreviewed entries).

Sub-pathway: UDP from UMP (UMPK route)
Step 1 of 1: UMP kinase (EC 2.7.4.22). Genes: pyrH (BKA23_1944, A0A561EBX5)
  UMP + ATP = UDP + ADP [RHEA:24400]

Sub-pathway: CTP from UDP
Step 2 of 2: CTP synthase (glutamine hydrolyzing) (EC 6.3.4.2). Genes: pyrG (BKA23_1297, A0A561EA45)
  UTP + L-glutamine + ATP + H2O = CTP + L-glutamate + ADP + phosphate + 2 H(+) [RHEA:26426]
  UTP + NH4(+) + ATP = CTP + ADP + phosphate + 2 H(+) [RHEA:16597]
  L-glutamine + H2O = L-glutamate + NH4(+) [RHEA:15889]
